Ribosome - Vibrio crassostreae
KEGG pathway vcra03010
Organism: Vibrio crassostreae (Prokaryotes > Bacteria > other Gammaproteobacteria > Vibrio)
The steps and any description are KEGG's general ones. This genome's genes are matched to them by orthology.
Class: Genetic Information Processing > Translation

[Genes]
* rpsA (IS519_04920): 30S ribosomal protein S1 [K02945]
* rpsB (IS519_14465): 30S ribosomal protein S2 [K02967]
* rpsC (IS519_12005): 30S ribosomal protein S3 [K02982]
* rpsD (IS519_12095): 30S ribosomal protein S4 [K02986]
* rpsE (IS519_12060): 30S ribosomal protein S5 [K02988]
* rpsF (IS519_08965): 30S ribosomal protein S6 [K02990]
* rpsG (IS519_11955): 30S ribosomal protein S7 [K02992]
* rpsH (IS519_12045): 30S ribosomal protein S8 [K02994]
* rpsI (IS519_08165): 30S ribosomal protein S9 [K02996]
* rpsJ (IS519_11970): 30S ribosomal protein S10 [K02946]
* rpsK (IS519_12090): 30S ribosomal protein S11 [K02948]
* rpsL (IS519_11950): 30S ribosomal protein S12 [K02950]
* rpsM (IS519_12085): 30S ribosomal protein S13 [K02952]
* rpsN (IS519_12040): 30S ribosomal protein S14 [K02954]
* rpsO (IS519_13745): 30S ribosomal protein S15 [K02956]
* rpsP (IS519_13215): 30S ribosomal protein S16 [K02959]
* rpsQ (IS519_12020): 30S ribosomal protein S17 [K02961]
* rpsR (IS519_08960): 30S ribosomal protein S18 [K02963]
* rpsS (IS519_11995): 30S ribosomal protein S19 [K02965]
* rpsT (IS519_07745): 30S ribosomal protein S20 [K02968]
* rpsU (IS519_08315): 30S ribosomal protein S21 [K02970]
* rplA (IS519_11345): 50S ribosomal protein L1 [K02863]
* rplB (IS519_11990): 50S ribosomal protein L2 [K02886]
* rplC (IS519_11975): 50S ribosomal protein L3 [K02906]
* rplD (IS519_11980): 50S ribosomal protein L4 [K02926]
* rplE (IS519_12035): 50S ribosomal protein L5 [K02931]
* rplF (IS519_12050): 50S ribosomal protein L6 [K02933]
* rplL (IS519_11355): 50S ribosomal protein L7/L12 [K02935]
* rplI (IS519_08955): 50S ribosomal protein L9 [K02939]
* rplJ (IS519_11350): 50S ribosomal protein L10 [K02864]
* rplK (IS519_11340): 50S ribosomal protein L11 [K02867]
* rplM (IS519_08170): 50S ribosomal protein L13 [K02871]
* rplN (IS519_12025): 50S ribosomal protein L14 [K02874]
* rplO (IS519_12070): 50S ribosomal protein L15 [K02876]
* rplP (IS519_12010): 50S ribosomal protein L16 [K02878]
* rplQ (IS519_12105): 50S ribosomal protein L17 [K02879]
* rplR (IS519_12055): 50S ribosomal protein L18 [K02881]
* rplS (IS519_13230): 50S ribosomal protein L19 [K02884]
* rplT (IS519_00620): 50S ribosomal protein L20 [K02887]
* rplU (IS519_08505): 50S ribosomal protein L21 [K02888]
* rplV (IS519_12000): 50S ribosomal protein L22 [K02890]
* rplW (IS519_11985): 50S ribosomal protein L23 [K02892]
* rplX (IS519_12030): 50S ribosomal protein L24 [K02895]
* rplY (IS519_04195): 50S ribosomal protein L25 [K02897]
* rpmA (IS519_08500): 50S ribosomal protein L27 [K02899]
* rpmB (IS519_09600): 50S ribosomal protein L28 [K02902]
* rpmC (IS519_12015): 50S ribosomal protein L29 [K02904]
* rpmD (IS519_12065): 50S ribosomal protein L30 [K02907]
* rpmE (IS519_11675): 50S ribosomal protein L31 [K02909]
* IS519_14385: type B 50S ribosomal protein L31 [K02909]
* rpmF (IS519_15775): 50S ribosomal protein L32 [K02911]
* rpmG (IS519_09595): 50S ribosomal protein L33 [K02913]
* rpmH (IS519_10460): 50S ribosomal protein L34 [K02914]
* rpmI (IS519_00615): 50S ribosomal protein L35 [K02916]
* rpmJ (IS519_12080): 50S ribosomal protein L36 [K02919]
* rpmJ (IS519_14390): 50S ribosomal protein L36 [K02919]
* IS519_11220: 16S ribosomal RNA [K01977]
* IS519_11245: 16S ribosomal RNA [K01977]
* IS519_12595: 16S ribosomal RNA [K01977]
* IS519_12615: 16S ribosomal RNA [K01977]
* IS519_24020: 16S ribosomal RNA [K01977]
* IS519_10195: 16S ribosomal RNA [K01977]
* IS519_07595: 16S ribosomal RNA [K01977]
* IS519_10805: 16S ribosomal RNA [K01977]
* IS519_08770: 16S ribosomal RNA [K01977]
* IS519_08785: 16S ribosomal RNA [K01977]
* IS519_08805: 16S ribosomal RNA [K01977]
* IS519_10585: 16S ribosomal RNA [K01977]
* IS519_10790: 16S ribosomal RNA [K01977]
* IS519_11205: 16S ribosomal RNA [K01977]
* IS519_08780: 23S ribosomal RNA [K01980]
* IS519_23990: 23S ribosomal RNA [K01980]
* IS519_08795: 23S ribosomal RNA [K01980]
* IS519_10170: 23S ribosomal RNA [K01980]
* IS519_10605: 23S ribosomal RNA [K01980]
* IS519_11210: 23S ribosomal RNA [K01980]
* IS519_11235: 23S ribosomal RNA [K01980]
* IS519_11265: 23S ribosomal RNA [K01980]
* IS519_12605: 23S ribosomal RNA [K01980]
* IS519_08755: 23S ribosomal RNA [K01980]
* IS519_07585: 23S ribosomal RNA [K01980]
* IS519_12630: 23S ribosomal RNA [K01980]
* IS519_10795: 23S ribosomal RNA [K01980]
* IS519_10820: 23S ribosomal RNA [K01980]
* rrf (IS519_08750): 5S ribosomal RNA [K01985]
* rrf (IS519_08790): 5S ribosomal RNA [K01985]
* rrf (IS519_10165): 5S ribosomal RNA [K01985]
* rrf (IS519_10800): 5S ribosomal RNA [K01985]
* rrf (IS519_12645): 5S ribosomal RNA [K01985]
* rrf (IS519_07580): 5S ribosomal RNA [K01985]
* rrf (IS519_08775): 5S ribosomal RNA [K01985]
* rrf (IS519_10610): 5S ribosomal RNA [K01985]
* rrf (IS519_10825): 5S ribosomal RNA [K01985]
* rrf (IS519_11215): 5S ribosomal RNA [K01985]
* rrf (IS519_11240): 5S ribosomal RNA [K01985]
* rrf (IS519_11270): 5S ribosomal RNA [K01985]
* rrf (IS519_12610): 5S ribosomal RNA [K01985]
* rrf (IS519_12635): 5S ribosomal RNA [K01985]
* rrf (IS519_23985): 5S ribosomal RNA [K01985]
